Tetrahydrofolate interconversion in Fictibacillus macauensis ZFHKF-1

Class: One-carbon metabolism. Proteins placed by automatic annotation (unreviewed entries).

Member: glycine hydroxymethyltransferase (EC 2.1.2.1). Genes: glyA (A374_18434, I8UAJ5)
  (6R)-5,10-methylene-5,6,7,8-tetrahydrofolate + glycine + H2O = (6S)-5,6,7,8-tetrahydrofolate + L-serine [RHEA:15481]
Member: formate--tetrahydrofolate ligase (EC 6.3.4.3). Genes: fhs (A374_04599, I8AMB9)
  (6S)-5,6,7,8-tetrahydrofolate + formate + ATP = (6R)-10-formyltetrahydrofolate + ADP + phosphate [RHEA:20221]
Member: methylenetetrahydrofolate dehydrogenase (NADP(+)) (EC 1.5.1.5); methenyltetrahydrofolate cyclohydrolase (EC 3.5.4.9). Genes: folD (A374_14400, I8UCM5)
  (6R)-5,10-methylene-5,6,7,8-tetrahydrofolate + NADP(+) = (6R)-5,10-methenyltetrahydrofolate + NADPH [RHEA:22812]
  (6R)-5,10-methenyltetrahydrofolate + H2O = (6R)-10-formyltetrahydrofolate + H(+) [RHEA:23700]
